Organism: Homo sapiens

Components:
1. VWA5A (von Willebrand factor A domain-containing protein 5A, UniProt O00534)
2. KIF12 (Kinesin-like protein KIF12, UniProt Q96FN5)
3. CREBZF (CREB/ATF bZIP transcription factor, UniProt Q9NS37)

hu.MAP: huMAP3_02002.1
Evidence: machine learning method evidence used in automatic assertion (ECO:0008004)

Complex: Predicted complex CREBZF-KIF12-VWA5A
Complex Portal accession: CPX-18430